One subsystem of 36807.3 (emmamglass/ProbioticsAndWomensHealth), a genome-scale metabolic model of Microbacterium laevaniformans: 16 reactions and 29 genes.
The model file names no subsystems; reactions are grouped by the subsystem or pathway that their identifiers have in BiGG, VMH, KEGG or MetaCyc, so a group may be only a fragment of its pathway.
The model names genes by KEGG entries, such as mhos:CXR34_01255. These are probably homologs, not this organism's own genes.

1. Sucrose:Phosphate Alpha-D-Glucosyltransferase, EC 2.4.1.7
   Sucrose + Phosphate <-> D-Fructose + Glucose-1-phosphate  (cytosol)
   Genes: mhos:CXR34_01255

2. Beta-Fructofuranosidase, EC 3.2.1.26
   H2O + 6-Phosphosucrose <-> D-glucose-6-phosphate + D-Fructose  (cytosol)
   Genes: maur:BOH66_01895

3. 1,4-alpha-D-Glucan:orthophosphate alpha-D-glucosyltransferase, EC 2.4.1.1
   Amylose + Glucose-1-phosphate <-> Starch + Phosphate  (cytosol)
   Genes: mhos:CXR34_09650 or mhos:CXR34_00090 or ard:AXF14_04000 or mhos:CXR34_11925

4. Adenosine Diphosphate Glucose Pyrophosphorylase, EC 2.7.7.27
   ATP + Glucose-1-phosphate -> ADPglucose + PPi  (cytosol)
   Genes: mhos:CXR34_11315

5. maltose glucohydrolase, EC 3.2.1.20
   Maltose + H2O <-> 2 ALPHA-D-GLUCOSE  (cytosol)
   Genes: pagr:E2H98_01770 or dco:SAMEA4475696_1400 or mhos:CXR34_01220 or mhos:CXR34_06670 or sna:Snas_3307 or mhos:CXR34_01100

6. R06088, EC 3.2.1.20, 3.2.1.26, 3.2.1.48
   H2O + Sucrose <-> FRUCTOSE + ALPHA-D-GLUCOSE  (cytosol)
   Genes: pagr:E2H98_01770 or dco:SAMEA4475696_1400 or mhos:CXR34_01220 or mhos:CXR34_06670 or sna:Snas_3307 or mhos:CXR34_01100 or maur:BOH66_01895

7. Alpha,Alpha-Trehalose:Orthophosphate Beta-D-Glucosyltransferase, EC 2.4.1.64
   beta-D-Glucose 1-phosphate + ALPHA-D-GLUCOSE -> Phosphate + TRHL  (cytosol)
   Genes: mhos:CXR34_05135 or bcor:BCOR_0170

8. rxn11965, EC 2.7.1.69
   TRHL + Protein N-pros-phosphohistidine <-> Trehalose 6-phosphate + Protein histidine  (cytosol)
   Genes: ssob:DK181_09940

9. R06228, EC 3.1.3.12
   H2O + Trehalose 6-phosphate <-> Phosphate + TRHL  (cytosol)
   Genes: mhos:CXR34_09190 or nod:FOH10_28950

10. Udpglucose:D-Glucose-6-Phosphate 1-Alpha-D-Glucosyltransferase, Nucleus, EC 2.4.1.15
   UDP-glucose + 6-O-phosphonato-alpha-D-glucopyranose <-> UDP + Trehalose 6-phosphate  (cytosol)
   Genes: mhos:CXR34_09185

11. R06212, EC 2.7.1.69
   Sucrose + Protein N-pros-phosphohistidine <-> 6-Phosphosucrose + Protein histidine  (cytosol)
   Genes: mpal:BO218_12300

12. Hexokinase, EC 2.7.1.1, 2.7.1.4
   ATP + FRUCTOSE <-> ADP + H+ + 6-O-phosphonato-beta-D-fructofuranose  (cytosol)
   Genes: mhos:CXR34_15165

13. ATP:alpha-maltose 1-phosphotransferase, EC 2.7.1.175
   ATP + Maltose <-> 4-O-alpha-D-glucopyranosyl-1-O-phosphonato-alpha-D-glucopyranose + ADP + H+  (cytosol)
   Genes: mhos:CXR34_07665

14. D-Glucoside glucohydrolase, EC 3.2.1.21
   D-Glucoside + H2O <-> ROH + D-Glucose  (cytosol)
   Genes: mhos:CXR34_01395 or mhos:CXR34_04630 or lxy:O159_27230 or noa:BKM31_32915 or mfol:DXT68_14260 or now:GBF35_11770

15. Cellobiose Glucohydrolase, EC 3.2.1.21
   CELB + H2O <-> 2 beta-D-Glucose  (cytosol)
   Genes: mhos:CXR34_01395 or mhos:CXR34_04630 or lxy:O159_27230 or noa:BKM31_32915 or mfol:DXT68_14260 or now:GBF35_11770

16. beta-D-Glucose 1-phosphate 1,6-phosphomutase, EC 5.4.2.6
   beta-D-Glucose 1-phosphate <-> beta-D-Glucose 6-phosphate  (cytosol)
   Genes: mzi:HWN40_11515

Genes: mhos:CXR34_01255, mhos:CXR34_09650, mhos:CXR34_00090, ard:AXF14_04000, mhos:CXR34_11925, pagr:E2H98_01770, dco:SAMEA4475696_1400, mhos:CXR34_01220, mhos:CXR34_06670, sna:Snas_3307, mhos:CXR34_01100, maur:BOH66_01895, mhos:CXR34_07665, ssob:DK181_09940, mhos:CXR34_01395, mhos:CXR34_04630, lxy:O159_27230, noa:BKM31_32915, mfol:DXT68_14260, now:GBF35_11770, mhos:CXR34_05135, bcor:BCOR_0170, mhos:CXR34_11315, mpal:BO218_12300, mhos:CXR34_15165, mhos:CXR34_09190, nod:FOH10_28950, mzi:HWN40_11515, mhos:CXR34_09185

Subsystem: Starch and sucrose metabolism